Biosynthesis of unsaturated fatty acids - Celeribacter indicus
KEGG pathway cid01040
Organism: Celeribacter indicus (Prokaryotes > Bacteria > Alphaproteobacteria > Celeribacter)
Genes are placed on KEGG's reference pathway by orthology. The organism may not use every step.
Class: Metabolism > Lipid metabolism

Reactions
- Palmitoyl-CoA => Hexadecanoic acid. Palmitoyl-CoA + H2O <=> CoA + Hexadecanoic acid (R01274, EC 3.1.2.2, 3.1.2.-). Catalysed by acyl-CoA thioesterase I: P73_4178, P73_2213; acyl-CoA thioesterase: P73_3161.
